A KEGG organism pathway
Organism: Theobroma cacao (cacao) (Eukaryotes > Plants > Eudicots > Mallow family)
The steps and any description are KEGG's general ones. This genome's genes are matched to them by orthology.

Reaction sequence 1:
Step 1: D-Mannose => D-Mannose 6-phosphate. ATP + D-Mannose <=> ADP + D-Mannose 6-phosphate (R01326, EC 2.7.1.1). Catalysed by hexokinase: 18588505, HKL1 (18589906), HXK3 (18591546), 18596028, HKL3 (18611376).
Step 2: D-Mannose 6-phosphate <=> D-Mannose 1-phosphate (R01818, EC 5.4.2.8). Catalysed by phosphomannomutase: PMM (18614181).
Step 3: D-Mannose 1-phosphate => GDP-mannose. GTP + D-Mannose 1-phosphate <=> Diphosphate + GDP-mannose (R00885, EC 2.7.7.13). Catalysed by mannose-1-phosphate guanylyltransferase: 18586025, 18597695, 18601343, 18603824.

Reaction sequence 2:
Step 1: GDP-mannose => GDP-4-dehydro-6-deoxy-D-mannose. GDP-mannose <=> GDP-4-dehydro-6-deoxy-D-mannose + H2O (R00888, EC 4.2.1.47). Catalysed by GDPmannose 4,6-dehydratase: 18610793.
Step 2: GDP-4-dehydro-6-deoxy-D-mannose => GDP-L-fucose. GDP-L-fucose + NADP+ <=> GDP-4-dehydro-6-deoxy-D-mannose + NADPH + H+ (R05692, EC 1.1.1.271). Catalysed by GDP-L-fucose synthase: 18589042.

Further reactions:
  D-Fructose 6-phosphate <=> D-Mannose 6-phosphate. D-Mannose 6-phosphate <=> D-Fructose 6-phosphate (R00772, EC 5.3.1.8). Catalysed by mannose-6-phosphate isomerase: DIN9 (18602044).
  D-Fructose => D-Fructose 6-phosphate. ATP + D-Fructose <=> ADP + D-Fructose 6-phosphate (R00760, EC 2.7.1.1, 2.7.1.4). Catalysed by hexokinase: 18588505, HKL1, HXK3, 18596028, HKL3; fructokinase: 18592884, 18601894, 18602468, 18605461.
  D-Fructose 6-phosphate => D-Fructose 1,6-bisphosphate. ATP + D-Fructose 6-phosphate <=> ADP + D-Fructose 1,6-bisphosphate (R00756, EC 2.7.1.11). Catalysed by 6-phosphofructokinase 1: PFK6 (18588012), 18588475, 18596042, PFK2 (18597365), PFK4 (18605293), PFK5 (18611481).
  D-Fructose 1,6-bisphosphate => D-Fructose 6-phosphate. D-Fructose 1,6-bisphosphate + H2O <=> D-Fructose 6-phosphate + Orthophosphate (R00762, EC 3.1.3.11). Catalysed by fructose-1,6-bisphosphatase I: FBP (18592577), 18597627, 18607389, 18608197.
  D-Fructose 6-phosphate <=> D-Fructose 1,6-bisphosphate. Diphosphate + D-Fructose 6-phosphate <=> Orthophosphate + D-Fructose 1,6-bisphosphate (R00764, EC 2.7.1.90). Catalysed by diphosphate-dependent phosphofructokinase: 18592071, 18597231, 18612342.
  D-Fructose 1,6-bisphosphate <=> D-Glyceraldehyde 3-phosphate. D-Fructose 1,6-bisphosphate <=> Glycerone phosphate + D-Glyceraldehyde 3-phosphate (R01068, EC 4.1.2.13). Catalysed by fructose-bisphosphate aldolase, class I: 18593221, 18598162, FBA1 (18607690), PDE345 (18609074), 18610808.
  D-Glyceraldehyde 3-phosphate <=> Glycerone phosphate (R01015, EC 5.3.1.1). Catalysed by triosephosphate isomerase (TIM): TPI (18586084), 18590682, TIM (18607612).
  beta-D-Fructose 2,6-bisphosphate => D-Fructose 6-phosphate. beta-D-Fructose 2,6-bisphosphate + H2O <=> D-Fructose 6-phosphate + Orthophosphate (R00763, EC 3.1.3.46). Catalysed by 6-phosphofructo-2-kinase / fructose-2,6-biphosphatase 3: F2KP (18590982).
  D-Fructose 1-phosphate <=> Glycerone phosphate + D-Glyceraldehyde (R02568, EC 4.1.2.13). Catalysed by fructose-bisphosphate aldolase, class I: 18593221, 18598162, FBA1, PDE345, 18610808.
  beta-D-Fructose 2,6-bisphosphate => beta-D-Fructose 6-phosphate. beta-D-Fructose 2,6-bisphosphate + H2O <=> beta-D-Fructose 6-phosphate + Orthophosphate (R02731, EC 3.1.3.46). Catalysed by 6-phosphofructo-2-kinase / fructose-2,6-biphosphatase 3: F2KP.
  1,4-beta-D-Mannan => D-Mannose. 1,4-beta-D-Mannan + (n-1) H2O <=> n D-Mannose (R01332, EC 3.2.1.78). Catalysed by mannan endo-1,4-beta-mannosidase: 18591421, 18597270, MAN6 (18602196), 18608714, MAN7 (18610892), MAN1 (18613841).
  ADP-mannose => D-Mannose 1-phosphate. ADP-mannose + H2O <=> AMP + D-Mannose 1-phosphate (R02677, EC 3.6.1.21). Catalysed by ADP-sugar diphosphatase: NUDX14 (18606404).
  D-Sorbitol <=> D-Fructose. D-Sorbitol + NAD+ <=> D-Fructose + NADH + H+ (R00875, EC 1.1.1.14). Catalysed by L-iditol 2-dehydrogenase: 18605483, 18605484.
  alpha-D-Glucose <=> D-Fructose (R00878, EC 5.3.1.5). Catalysed by xylose isomerase: 18587334.

Compounds on the reference map, across all species:
D-Fructose 6-phosphate; D-Fructose; GDP-mannose; Glycerone phosphate; D-Glyceraldehyde 3-phosphate; D-Mannose; (S)-Lactate; L-Sorbose; alpha-D-Glucose; D-Mannose 6-phosphate; GDP-L-fucose; D-Fructose 1,6-bisphosphate; Mannitol; (S)-Lactaldehyde; Mannan; L-Rhamnose; D-Glyceraldehyde; D-Mannose 1-phosphate; D-Mannitol 1-phosphate; beta-D-Fructose 2,6-bisphosphate; D-Sorbitol; L-Rhamnulose; GDP-D-mannuronate; L-Fucose; D-Fructose 1-phosphate; Sorbitol 6-phosphate; L-Fuculose 1-phosphate; L-Rhamnulose 1-phosphate; GDP-4-dehydro-6-deoxy-D-mannose; Fructan; D-Allose; L-Fuconate; L-Fuculose; (Alginate)n; L-Rhamnonate; L-Rhamnofuranose; 1,4-beta-D-Mannan; Sorbose 1-phosphate; D-Allose 6-phosphate; GDP-6-deoxy-D-talose; L-Fucose 1-phosphate; L-Rhamnono-1,4-lactone; GDP-6-deoxy-D-mannose; beta-D-Fructose 2-phosphate; 2-Dehydro-3-deoxy-L-fuconate; 2-Dehydro-3-deoxy-L-rhamnonate; (beta-D-Mannuronate)n; Oligouronide with 4-deoxy-alpha-L-erythro-hex-4-enopyranuronosyl group; ADP-mannose; 2-(alpha-D-Mannosyl)-3-phosphoglycerate; 2-O-(alpha-D-Mannosyl)-D-glycerate; L-Fucono-1,5-lactone; D-Allulose 6-phosphate; 2,4-Diketo-3-deoxy-L-fuconate; beta-L-Fucopyranose

The pathway described above: Fructose and mannose metabolism - Theobroma cacao (cacao)
KEGG pathway tcc00051
Class: Metabolism > Carbohydrate metabolism

Modules complete in this genome:
  Ascorbate biosynthesis, plants, fructose-6P => ascorbate (M00114)
  GDP-L-Fuc biosynthesis, GDP-Man => GDP-L-Fuc (M01016)
  GDP-Man biosynthesis, Man => GDP-Man (M01015)
  GDP-Man biosynthesis, Fru-6P => GDP-Man (M01000)

Related pathways:
  Glycolysis / Gluconeogenesis; Galactose metabolism; Ascorbate and aldarate metabolism; N-Glycan biosynthesis; Amino sugar and nucleotide sugar metabolism; Pyruvate metabolism
